Phytohormone action > ethylene > perception and signal transduction
Secale cereale, MapMan bin assignment (PLAZA 5.0)

Identifier: 11.5.2
Parent bin: Phytohormone action > ethylene
Child terms with annotated genes: Phytohormone action > ethylene > perception and signal transduction > receptor protein (ETR/ERS) (14); Phytohormone action > ethylene > perception and signal transduction > receptor regulatory factor (RTE/RTH) (2); Phytohormone action > ethylene > perception and signal transduction > receptor regulatory factor (TRP1) (2); Phytohormone action > ethylene > perception and signal transduction > signal modulator (ARGOS) (10); Phytohormone action > ethylene > perception and signal transduction > signal transducer EIN2 kinase (CTR1) (1); Phytohormone action > ethylene > perception and signal transduction > signal transducer (EIN2) (3); Phytohormone action > ethylene > perception and signal transduction > EIN2-stabilizing factor (MHZ3) (3); Phytohormone action > ethylene > perception and signal transduction > signal transducer (EIN3/EIL) (7); Phytohormone action > ethylene > perception and signal transduction > EIN3-substrate-adaptor of SCF ubiquitin protein ligase complex (EBF) (2)

Phytohormone action > ethylene > perception and signal transduction > receptor protein (ETR/ERS) (14):
GWHGASIY037056, GWHGASIY033005, GWHGASIY037051, GWHGASIY033459, GWHGASIY042849, GWHGASIY012316, GWHGASIY001284, GWHGASIY037061, GWHGASIY037064, GWHGASIY036605, GWHGASIY037060, GWHGASIY001337, GWHGASIY018305, GWHGASIY043188

Phytohormone action > ethylene > perception and signal transduction > receptor regulatory factor (RTE/RTH) (2):
GWHGASIY015559 GWHGASIY029132

Phytohormone action > ethylene > perception and signal transduction > receptor regulatory factor (TRP1) (2):
- GWHGASIY027811
- GWHGASIY027595

Phytohormone action > ethylene > perception and signal transduction > signal modulator (ARGOS) (10):
GWHGASIY034976, GWHGASIY017033, GWHGASIY018841, GWHGASIY009021, GWHGASIY025159, GWHGASIY018845, GWHGASIY009023, GWHGASIY009027, GWHGASIY003429, GWHGASIY039533

Phytohormone action > ethylene > perception and signal transduction > signal transducer EIN2 kinase (CTR1) (1):
- GWHGASIY018071

Phytohormone action > ethylene > perception and signal transduction > signal transducer (EIN2) (3):
GWHGASIY025643 GWHGASIY018297 GWHGASIY030327

Phytohormone action > ethylene > perception and signal transduction > EIN2-stabilizing factor (MHZ3) (3):
GWHGASIY031811 GWHGASIY022587 GWHGASIY022590

Phytohormone action > ethylene > perception and signal transduction > signal transducer (EIN3/EIL) (7):
GWHGASIY038955, GWHGASIY016963, GWHGASIY006416, GWHGASIY009137, GWHGASIY026840, GWHGASIY033658, GWHGASIY020232

Phytohormone action > ethylene > perception and signal transduction > EIN3-substrate-adaptor of SCF ubiquitin protein ligase complex (EBF) (2):
- GWHGASIY040209
- GWHGASIY031727
